spermidine biosynthesis I

Organism: Phyllostachys edulis
Source: MosobambooCyc enzyme list, placed on PMN pathways by enzyme name (computationally predicted pathway/genome database)

Reactions in order:
1. S-adenosyl-L-methionine + H+ => S-adenosyl 3-(methylsulfanyl)propylamine + CO2 (EC 4.1.1.50; SAMDECARB-RXN)
   enzyme: S-adenosylmethionine decarboxylase, encoded by PH02Gene31436, PH02Gene28335, PH02Gene28337, PH02Gene04289, PH02Gene35565, PH02Gene27816, PH02Gene30308, PH02Gene45618, PH02Gene06665, PH02Gene24443, PH02Gene32165
2. putrescine + S-adenosyl 3-(methylsulfanyl)propylamine => H+ + spermidine + S-methyl-5'-thioadenosine (EC 2.5.1.16; SPERMIDINESYN-RXN)
   enzyme: spermidine synthase, encoded by PH02Gene25632, PH02Gene46936, PH02Gene42830, PH02Gene40013, PH02Gene37355, PH02Gene13631

Genes (17): PH02Gene31436, PH02Gene28335, PH02Gene28337, PH02Gene04289, PH02Gene35565, PH02Gene27816, PH02Gene30308, PH02Gene45618, PH02Gene06665, PH02Gene24443, PH02Gene32165, PH02Gene25632, PH02Gene46936, PH02Gene42830, PH02Gene40013, PH02Gene37355, PH02Gene13631

Identifier: BSUBPOLYAMSYN-PWY
Synonyms: arginine degradation to spermidine; spermidine biosynthesis
Pathway class: Spermidine Biosynthesis
Part of: L-methionine salvage cycle I (bacteria and plants); superpathway of polyamine biosynthesis II; superpathway of polyamine biosynthesis
Linked pathways: putrescine -> putrescine biosynthesis I -> putrescine biosynthesis III; S-adenosyl-L-methionine -> S-adenosyl-L-methionine biosynthesis
Evidence in the reference record: experimental

Summary (from the reference record of this pathway):
General Information: The polyamines (the most common of which are putrescine, spermidine and spermine) are a group of positively charged organic polycations that are involved in many biological processes, including binding to nucleic acids, stabilizing membranes, and stimulating several enzymes. In plants, polyamines have been involved in senescence and morphogenesis [PMID 11537482]. Their specific molecular functions in vivo are however not yet fully understood. putrescine and spermidine are found in all life forms, and spermine is found mostly in eukaryotes. spermidine is formed by the addition of a propylamine moiety to putrescine, catalyzed by an aminopropyltransferase termed spermidine synthase. The propylamine group is transferred from S-adenosyl 3-(methylthio)propylamine, which is produced by the action of the pyruvoyl-containing enzyme adenosylmethionine decarboxylase. The other product of the aminopropyltransferase reaction is S-methyl-5'-thioadenosine (MTA), which is recycled back to L-methionine.
